Phosphotransferase system (PTS) - Streptomyces coeruleorubidus
KEGG pathway scoe02060
Organism: Streptomyces coeruleorubidus (Prokaryotes > Bacteria > Actinomycetota > Streptomyces)
Derived from the reference map by orthology, which does not show that the pathway is active here.
Class: Environmental Information Processing > Membrane transport

Interactions and regulation (reference wiring, genes placed by orthology):
ptsP activates CP976_32045 [ptsH] by phosphorylation.
CP976_32045 [ptsH] activates CP976_07900 [crr] and CP976_16825 [nagE] by phosphorylation.
CP976_07900 [crr] is linked to D-Glucose 6-phosphate (relation type not given).
CP976_16825 [nagE] is linked to N-Acetyl-D-glucosamine 6-phosphate (relation type not given).
CP976_07900 [crr] is linked to Maltose 6'-phosphate/D-Glucose 6-phosphate (relation type not given).
CP976_07900 [crr] is linked to Arbutin 6-phosphate/Salicin 6-phosphate/6-Phospho-beta-D-glucosyl-(1,4)-D-glucose (relation type not given).
CP976_07900 [crr] is linked to N-Acetylmuramic acid 6-phosphate (relation type not given).
CP976_07900 [crr] is linked to alpha,alpha'-Trehalose 6-phosphate (relation type not given).
CP976_32045 [ptsH] activates CP976_18720 [fruA] by phosphorylation.
D-Glucose is linked to CP976_07900 [crr] (relation type not given).
pfkB is linked to beta-D-Fructose 1,6-bisphosphate (relation type not given).
N-Acetyl-D-glucosamine is linked to CP976_16825 [nagE] (relation type not given).
Maltose/D-Glucose is linked to CP976_07900 [crr] (relation type not given).
Arbutin/Salicin/Cellobiose is linked to CP976_07900 [crr] (relation type not given).
alpha,alpha-Trehalose is linked to CP976_07900 [crr] (relation type not given).
N-Acetylmuramate is linked to CP976_07900 [crr] (relation type not given).

Genes:
ptsP (CP976_07905): phosphoenolpyruvate--protein phosphotransferase [K08483; EC 2.7.3.9]
CP976_32045: HPr family phosphocarrier protein [K02784]
CP976_07900: PTS glucose transporter subunit IIA [K02777; EC 2.7.1.-]
CP976_16825: PTS sugar transporter subunit IIA [K02804; EC 2.7.1.193]
CP976_18720: PTS lactose transporter subunit IIC [K02770; EC 2.7.1.202]
pfkB (CP976_18725): 1-phosphofructokinase [K00882; EC 2.7.1.56]
